MapMan bin: Cytoskeleton organisation > microfilament network > actin organisation > regulator protein (CAP1)
Species: Lotus japonicus
Database: MapMan bin assignment (PLAZA 5.0)
Identifier: 20.2.3.2
Parent bin: Cytoskeleton organisation > microfilament network > actin organisation

Genes assigned to this bin (1):
- Lj1g0027431
